Chromatin organisation > organelle machinery > DNA homeostasis
Marchantia polymorpha, MapMan bin assignment (MapMan store resource 538)

Identifier: 12.7.3
Parent bin: Chromatin organisation > organelle machinery
Child terms with annotated genes: Chromatin organisation > organelle machinery > DNA homeostasis > DNA exonuclease (DPD1) (1)

Chromatin organisation > organelle machinery > DNA homeostasis > DNA exonuclease (DPD1) (1):
mapoly0162s0013
